EMBL GEMs Sulfobacillus thermosulfidooxidans DSM 9293: Citric Acid Cycle
Organism: Sulfobacillus thermosulfidooxidans DSM 9293
10 reactions and 12 genes.
The model file names no subsystems; reactions are grouped by the subsystem or pathway that their identifiers have in BiGG, VMH, KEGG or MetaCyc, so a group may be only a fragment of its pathway.

reaction | equation | compartment | EC | gene rule | PMID
FUM: Fumarase | Fumarate + H2O <-> L-Malate | cytosol | 4.2.1.2 | WP_084661535.1 | -
MDH: Malate dehydrogenase | L-Malate + NAD+ <-> H+ + NADH + Oxaloacetate | cytosol | 1.1.1.37 | WP_020373620.1 or WP_020374522.1 | -
CS: Citrate synthase | Acetyl-CoA + H2O + Oxaloacetate -> Citrate + CoA + H+ | cytosol | 2.3.3.3 | WP_028962312.1 | -
ACONT: Aconitase | Citrate <-> Isocitrate | cytosol | 4.2.1.3 | WP_020374057.1 | -
ACONTb: Aconitase (half-reaction B, Isocitrate hydro-lyase) | Cis-Aconitate + H2O <-> Isocitrate | cytosol | 4.2.1.3 | WP_020374057.1 | -
ICDHyr: Isocitrate dehydrogenase (NADP) | Isocitrate + NADP+ <-> 2-Oxoglutarate + CO2 + NADPH | cytosol | 1.1.1.42 | WP_084660633.1 | -
AKGDH: 2-Oxogluterate dehydrogenase | 2-Oxoglutarate + CoA + NAD+ -> CO2 + NADH + Succinyl-CoA | cytosol | 2.3.1.61 | WP_020373981.1 and WP_026040559.1 and WP_084661352.1 | -
SUCOAS: Succinyl-CoA synthetase (ADP-forming) | ATP + CoA + Succinate <-> ADP + Phosphate + Succinyl-CoA | cytosol | 6.2.1.5 | WP_084660631.1 and WP_084660632.1 | -
OXGDC: 2 oxoglutarate decarboxylase | 2-Oxoglutarate + H+ -> CO2 + Succinic semialdehyde | cytosol | 4.1.1.71 | WP_084660654.1 | -
ACONTa: Aconitase (half-reaction A, Citrate hydro-lyase) | Citrate <-> Cis-Aconitate + H2O | cytosol | 4.2.1.3 | WP_020374057.1 | -